A KEGG organism pathway
Organism: Actinoalloteichus fjordicus (Prokaryotes > Bacteria > Actinomycetota > Actinoalloteichus)
The steps and any description are KEGG's general ones. This genome's genes are matched to them by orthology.

[Reactions]
* Formaldehyde => Formate. Formaldehyde + NAD+ + H2O <=> Formate + NADH + H+ (R00604, EC 1.2.1.46). Catalysed by glutathione-independent formaldehyde dehydrogenase: UA74_18285.
* 1,2-Dichloroethane => 2-Chloroethanol. 1,2-Dichloroethane + H2O <=> 2-Chloroethanol + Hydrochloric acid (R05284, EC 3.8.1.5). Catalysed by haloalkane dehalogenase: UA74_12615.
* Chloroacetaldehyde => Chloroacetic acid. Chloroacetaldehyde + NAD+ + H2O <=> Chloroacetic acid + NADH + H+ (R05286, EC 1.2.1.3). Catalysed by aldehyde dehydrogenase (NAD+): UA74_07955, UA74_13565, UA74_14380, UA74_27400.
* Chloroacetic acid => Glycolate. Chloroacetic acid + H2O <=> Glycolate + Hydrochloric acid (R05287, EC 3.8.1.3). Catalysed by haloacetate dehalogenase: UA74_26235.
* trans-1,3-Dichloropropene => trans-3-Chloro-2-propene-1-ol. trans-1,3-Dichloropropene + H2O <=> trans-3-Chloro-2-propene-1-ol + Hydrochloric acid (R05367, EC 3.8.1.5). Catalysed by haloalkane dehalogenase: UA74_12615.
* trans-3-Chloroallyl aldehyde => trans-3-Chloroacrylic acid. trans-3-Chloroallyl aldehyde + H2O <=> trans-3-Chloroacrylic acid + 2 H+ (R05237, EC 1.2.1.3). Catalysed by aldehyde dehydrogenase (NAD+): UA74_07955, UA74_13565, UA74_14380, UA74_27400.
* cis-1,3-Dichloropropene => cis-3-Chloro-2-propene-1-ol. cis-1,3-Dichloropropene + H2O <=> cis-3-Chloro-2-propene-1-ol + Hydrochloric acid (R05368, EC 3.8.1.5). Catalysed by haloalkane dehalogenase: UA74_12615.
* cis-3-Chloroallyl aldehyde => cis-3-Chloroacrylic acid. cis-3-Chloroallyl aldehyde + H2O <=> cis-3-Chloroacrylic acid + 2 H+ (R05238, EC 1.2.1.3). Catalysed by aldehyde dehydrogenase (NAD+): UA74_07955, UA74_13565, UA74_14380, UA74_27400.

This pathway is Chloroalkane and chloroalkene degradation - Actinoalloteichus fjordicus.
KEGG pathway acad00625
Class: Metabolism > Xenobiotics biodegradation and metabolism
